A KEGG organism pathway
Organism: Citrobacter youngae (Prokaryotes > Bacteria > Enterobacteria > Citrobacter)
Projected from a reference pathway through KEGG orthologs, so not all of it need apply to this organism.

Reactions
* L-Selenocysteine => L-Alanine + Hydrogen selenide. L-Selenocysteine + Reduced acceptor <=> Hydrogen selenide + L-Alanine + Acceptor (R03599, EC 4.4.1.16). Catalysed by cysteine desulfurase / selenocysteine lyase: CD187_13260.
* Hydrogen selenide => Selenophosphoric acid. ATP + Hydrogen selenide + H2O <=> AMP + Selenophosphoric acid + Orthophosphate (R03595, EC 2.7.9.3). Catalysed by selenide, water dikinase: CD187_13715.
* L-Seryl-tRNA(Sec) + Selenophosphoric acid => L-Selenocysteinyl-tRNA(Sec). L-Seryl-tRNA(Sec) + Selenophosphoric acid <=> L-Selenocysteinyl-tRNA(Sec) + Orthophosphate (R08219, EC 2.9.1.1). Catalysed by L-seryl-tRNA(Ser) seleniumtransferase: CD187_00750, CD187_21290.
* Selenate => Adenylyl selenate. ATP + Selenate <=> Diphosphate + Adenylyl selenate (R04929, EC 2.7.7.4). Catalysed by sulfate adenylyltransferase subunit 1: CD187_05070; sulfate adenylyltransferase subunit 2: CD187_05065.
* L-Selenocysteine => L-Selenocystathionine. O-Phosphorylhomoserine + L-Selenocysteine <=> L-Selenocystathionine + Orthophosphate (R04944, EC 2.5.1.48). Catalysed by cystathionine gamma-synthase: CD187_22975.
* L-Selenocystathionine => Selenohomocysteine. L-Selenocystathionine + H2O <=> Selenohomocysteine + Ammonia + Pyruvate (R04941, EC 4.4.1.13). Catalysed by cysteine-S-conjugate beta-lyase: CD187_03795, CD187_20925; cysteine-S-conjugate beta-lyase: CD187_05800, CD187_12635, CD187_18880.
* Selenohomocysteine => L-Selenomethionine. Selenohomocysteine + 5-Methyltetrahydropteroyltri-L-glutamate <=> L-Selenomethionine + Tetrahydropteroyltri-L-glutamate (R09365, EC 2.1.1.13, 2.1.1.14). Catalysed by 5-methyltetrahydrofolate--homocysteine methyltransferase: CD187_22565; 5-methyltetrahydropteroyltriglutamate--homocysteine methyltransferase: CD187_23605.
* L-Selenomethionine => Methaneselenol. L-Selenomethionine + H2O <=> Methaneselenol + Ammonia + 2-Oxobutanoate (R04770, EC 4.4.1.11). Catalysed by methionine-gamma-lyase: megL (CD187_01010).
* L-Selenomethionine => Selenomethionyl-tRNA(Met). ATP + L-Selenomethionine + tRNA(Met) <=> AMP + Diphosphate + Selenomethionyl-tRNA(Met) (R04773, EC 6.1.1.10). Catalysed by methionyl-tRNA synthetase: metG (CD187_08530).
* L-Selenocysteine => L-Selenocystathionine. O-Succinyl-L-homoserine + L-Selenocysteine <=> L-Selenocystathionine + Succinate (R04946, EC 2.5.1.48). Catalysed by cystathionine gamma-synthase: CD187_22975.
* Selenate => Selenite. Selenite + H2O + Ferricytochrome c <=> Selenate + Ferrocytochrome c (R07229, EC 1.97.1.9). Catalysed by Tat-targeted selenate reductase subunit YnfE: CD187_12400.
* Selenite => Hydrogen selenide. Hydrogen selenide + 3 NADP+ + 3 H2O <=> Selenite + 3 NADPH + 5 H+ (R03596, EC 1.8.1.9). Catalysed by thioredoxin reductase (NADPH): CD187_15375.
* Methylselenic acid => Methaneselenol. 2 NADPH + 2 H+ + Methylselenic acid <=> 2 NADP+ + 2 H2O + Methaneselenol (R09372, EC 1.8.1.9). Catalysed by thioredoxin reductase (NADPH): CD187_15375.

Name of this pathway: Selenocompound metabolism - Citrobacter youngae
KEGG pathway cyo00450
Class: Metabolism > Metabolism of other amino acids
